Organism: Cucumis sativus
Source: MapMan bin assignment (MapMan store resource 536)

Genes assigned to this bin (6):
csav3_2g031630, csav3_2g025230, csav3_6g040010, csav3_2g016260, csav3_6g001220, csav3_2g002500

MapMan bin: Protein modification > phosphorylation > protein serine/threonine phosphatase superfamily > PPP Fe-Zn-dependent phosphatase families > PP2A-class  phosphatase complexes > regulatory component B1
Identifier: 18.4.25.1.2.3
Parent bin: Protein modification > phosphorylation > protein serine/threonine phosphatase superfamily > PPP Fe-Zn-dependent phosphatase families > PP2A-class  phosphatase complexes
